L-arginine biosynthesis in Burkholderia singularis

Class: Amino-acid biosynthesis. Proteins placed by automatic annotation (unreviewed entries).

Sub-pathway: N(2)-acetyl-L-ornithine from L-glutamate
Step 1 of 4: amino-acid N-acetyltransferase (EC 2.3.1.1). Genes: argA (WS67_11795, A0A124P925)
  L-glutamate + acetyl-CoA = N-acetyl-L-glutamate + CoA + H(+) [RHEA:24292]
Step 1 of 4: amino-acid N-acetyltransferase (EC 2.3.1.1); glutamate N-acetyltransferase (EC 2.3.1.35). Genes: argJ (WS67_09955, A0A103E3V0)
  L-glutamate + acetyl-CoA = N-acetyl-L-glutamate + CoA + H(+) [RHEA:24292]
  N(2)-acetyl-L-ornithine + L-glutamate = N-acetyl-L-glutamate + L-ornithine [RHEA:15349]
Step 2 of 4: acetylglutamate kinase (EC 2.7.2.8). Genes: argB (WS67_13990, A0A103E1M9)
  N-acetyl-L-glutamate + ATP = N-acetyl-L-glutamyl 5-phosphate + ADP [RHEA:14629]
Step 3 of 4: N-acetyl-gamma-glutamyl-phosphate reductase (EC 1.2.1.38). Genes: argC (WS67_11185, A0A103E3I1), argC (WS67_05365, A0A103E6I8)
  N-acetyl-L-glutamate 5-semialdehyde + phosphate + NADP(+) = N-acetyl-L-glutamyl 5-phosphate + NADPH + H(+) [RHEA:21588]
Step 4 of 4: acetylornithine transaminase (EC 2.6.1.11). Genes: argD (WS67_23075, A0A118DLJ6), argD (WS67_19140, A0A124P8H4)
  N(2)-acetyl-L-ornithine + 2-oxoglutarate = N-acetyl-L-glutamate 5-semialdehyde + L-glutamate [RHEA:18049]

Sub-pathway: carbamoyl phosphate from bicarbonate
Step 1 of 1: carbamoyl-phosphate synthase (glutamine-hydrolyzing) (EC 6.3.5.5). Genes: carA (WS67_05610, A0A103E6L8)
  hydrogencarbonate + L-glutamine + 2 ATP + H2O = carbamoyl phosphate + L-glutamate + 2 ADP + phosphate + 2 H(+) [RHEA:18633]
  L-glutamine + H2O = L-glutamate + NH4(+) [RHEA:15889]
Step 1 of 1: carbamoyl-phosphate synthase (glutamine-hydrolyzing) (EC 6.3.5.5); carbamoyl-phosphate synthase (ammonia) (EC 6.3.4.16). Genes: carB (WS67_05600, A0A103E6Q8)
  hydrogencarbonate + L-glutamine + 2 ATP + H2O = carbamoyl phosphate + L-glutamate + 2 ADP + phosphate + 2 H(+) [RHEA:18633]
  hydrogencarbonate + NH4(+) + 2 ATP = carbamoyl phosphate + 2 ADP + phosphate + 2 H(+) [RHEA:18029]

Sub-pathway: L-arginine from L-ornithine and carbamoyl phosphate
Step 1 of 3: ornithine carbamoyltransferase (EC 2.1.3.3). Genes: WS67_23360 (A0A103DW00)
  carbamoyl phosphate + L-ornithine = L-citrulline + phosphate + H(+) [RHEA:19513]
Step 2 of 3: argininosuccinate synthase (EC 6.3.4.5). Genes: argG (WS67_14550, A0A103E2E2)
  L-citrulline + L-aspartate + ATP = 2-(N(omega)-L-arginino)succinate + AMP + diphosphate + H(+) [RHEA:10932]
Step 3 of 3: argininosuccinate lyase (EC 4.3.2.1). Genes: argH (WS67_22670, A0A103DW50)
  2-(N(omega)-L-arginino)succinate = fumarate + L-arginine [RHEA:24020]
